Organism: Oryza sativa ssp. japonica
Source: MapMan bin assignment (PLAZA 5.0)

Serpin (18):
LOC9270376, LOC107275683, Os05g0511800, LOC9270857, LOC107275648, LOC9271001, LOC107275734, LOC107275516, LOC9268573, LOC107275671, LOC4333433, LOC4324380, Os11g0290600, LOC107277873, LOC107275723, LOC4333434, LOC107275426, LOC4326898

Kunitz (1):
- LOC4336455 (alpha-amylase/subtilisin inhibitor-like)

Bowman-Birk (9):
LOC107277069, LOC4325989, LOC4325998, LOC4325999, LOC4326000, LOC4334617, LOC9267088, LOC9268662, LOC9271230

PR6 (9):
AM31, LOC112937351, LOC136353847, LOC4352127, LOC9271283, OCPI2, Os01g0615050, Os08g0441200, Osmtd1

Cystatin (9):
LOC107278042, LOC4332021, LOC9266701, LOC4324351, LOC4335551, LOC4338771, LOC4327535, LOC4326272, LOC4333170

MapMan bin: Protein homeostasis > proteolysis > protease inhibitor activities
Identifier: 19.4.6
Parent bin: Protein homeostasis > proteolysis
Child terms with annotated genes: Protein homeostasis > proteolysis > protease inhibitor activities > Serpin protease inhibitor (18); Protein homeostasis > proteolysis > protease inhibitor activities > Kunitz protease inhibitor (1); Protein homeostasis > proteolysis > protease inhibitor activities > Bowman-Birk protease inhibitor (9); Protein homeostasis > proteolysis > protease inhibitor activities > PR6 protease inhibitor (9); Protein homeostasis > proteolysis > protease inhibitor activities > Cystatin protease inhibitor (9)
